Organism: Streptomyces murinus. Proteins placed by automatic annotation (unreviewed entries).

Sub-pathway: chorismate from D-erythrose 4-phosphate and phosphoenolpyruvate
Step 1 of 7: 3-deoxy-7-phosphoheptulonate synthase (EC 2.5.1.54). Genes: HDA42_002314 (A0A7W3NMC8), HDA42_006974 (A0A7W3RQ09)
  D-erythrose 4-phosphate + phosphoenolpyruvate + H2O = 7-phospho-2-dehydro-3-deoxy-D-arabino-heptonate + phosphate [RHEA:14717]
Step 2 of 7: 3-dehydroquinate synthase (EC 4.2.3.4). Genes: aroB (HDA42_001676, A0A7W3RKL1)
  7-phospho-2-dehydro-3-deoxy-D-arabino-heptonate = 3-dehydroquinate + phosphate [RHEA:21968]
Step 3 of 7: 3-dehydroquinate dehydratase (EC 4.2.1.10). Genes: aroQ (HDA42_002142, A0A7W3RL58)
  3-dehydroquinate = 3-dehydroshikimate + H2O [RHEA:21096]
Step 5 of 7: shikimate kinase (EC 2.7.1.71). Genes: aroK (HDA42_001677, A0A7W3RKP9)
  shikimate + ATP = 3-phosphoshikimate + ADP + H(+) [RHEA:13121]
Step 6 of 7: 3-phosphoshikimate 1-carboxyvinyltransferase (EC 2.5.1.19). Genes: aroA (HDA42_005051, A0A7W3RNX7)
  3-phosphoshikimate + phosphoenolpyruvate = 5-O-(1-carboxyvinyl)-3-phosphoshikimate + phosphate [RHEA:21256]
Step 7 of 7: chorismate synthase (EC 4.2.3.5). Genes: aroC (HDA42_001678, A0A7W3RJZ9)
  5-O-(1-carboxyvinyl)-3-phosphoshikimate = chorismate + phosphate [RHEA:21020]

Pathway: chorismate biosynthesis (metabolic intermediate biosynthesis) in Streptomyces murinus.
